Reactions with no subsystem in Aureococcus anophagefferens (part 1 of 8)
Subsystem of phaeogem Aureococcus anophagefferens, a genome-scale metabolic model of Aureococcus anophagefferens. It holds 1074 reactions and 2971 genes.

1. (13E)-(15S)-11alpha,15-dihydroxy-9-oxoprost-13-enoate:NADP+
   prostaglandin E1 + NADP+ <=> 15-dehydro-prostaglandin E1 + NADPH + H+  (cytosol)
   Genes: (EGB12795) or (EGB09381 and EGB05883) or (EGB11596) or (EGB03208)

2. 5,6,7,8-Tetrahydrobiopterin:NADP+ oxidoreductase
   (6R)-L-erythro-5,6,7,8-tetrahydrobiopterin + 2 NADP+ <=> L-erythro-biopterin + 2 NADPH + 2 H+  (cytosol)
   Genes: EGB12063

3. GDP-4-keto-6-deoxy-D-mannose-3,5-epimerase-4-reductase
   GDP-4-dehydro-α-D-rhamnose + NADPH + H+ => GDP-β-L-fucose + NADP+  (cytosol)
   Genes: EGB08073

4. GDP-L-fucose:polypeptide fucosyltransferase
   GDP-β-L-fucose + a [protein]-L-serine => GDP + a [protein]-3-O-α-L-fucosyl-L-serine + H+  (cytosol)
   Genes: EGB11798

5. RXN-22953
   GDP-β-L-fucose + a [protein]-(L-serine/L-threonine) => GDP + a [protein]-3-O-α-L-fucosy-(L-serine/L-threonine) + H+  (cytosol)
   Genes: EGB11798

6. RXN-22955
   GDP-β-L-fucose + a [protein with EGF-like domain]-(L-serine/L-threonine) => GDP + a [protein with EGF-like domain]-3-O-α-L-fucosy-(L-serine/L-threonine) + H+  (cytosol)
   Genes: EGB11798

7. D-glucitol:NADP+ oxidoreductase
   D-sorbitol + NADP+ <=> keto-L-sorbose + NADPH + H+  (cytosol)
   Genes: (EGB04757) or (EGB12778) or (EGB05859)

8. RXN-14811
   keto-L-sorbose <=> L-sorbopyranose  (cytosol)

9. (R)-20-hydroxysteroid dehydrogenase
   androstan-3α,17β-diol + NAD+ => 5-dihydrotestosterone + NADH + H+  (cytosol)
   Genes: EGB09004

10. N,N-dimethylaniline,NADPH:oxygen oxidoreductase(N-oxide-forming)
   H+ + N,N-dimethylaniline + dioxygen + NADPH => N,N-dimethylaniline-N-oxide + H2O + NADP+  (cytosol)
   Genes: (EGB06150 and EGB13085 and EGB10512 and EGB08203 and EGB04426 and EGB07688 and EGB11850) or (EGB11850) or (EGB08461) or (EGB04600) or (EGB04158)

11. trans-1,2-dihydrobenzene-1,2-diol:NADP+ oxidoreductase
   (1R,2R)-cyclohexa-3,5-diene-1,2-diol + NADP+ <=> catechol + NADPH + H+  (cytosol)
   Genes: (EGB12661) or (EGB05348) or (EGB04428) or (EGB12356) or (EGB01865)

12. LDP-Glc
   a [lipoyl-carrier protein]-N6-[(R)-dihydrolipoyl]-L-lysine + NAD+ => a [lipoyl-carrier protein]-N6-[(R)-lipoyl]-L-lysine + NADH + H+  (cytosol)
   Genes: (EGB08685) or (EGB08311)

13. protein-arginine omega-N monomethyltransferase
   [cytochrome c]-L-arginine + S-adenosyl-L-methionine => [cytochrome c]-Nω-methyl-arginine + S-adenosyl-L-homocysteine + H+  (cytosol)
   Genes: (EGB08220 and EGB05213 and EGB12098) or (EGB04433) or (EGB10881) or (EGB01752) or (EGB03672) or (EGB05213) or (EGB10881 and EGB10402) or (EGB11779) or (EGB09168) or (EGB11051) or (EGB06961)

14. protein-arginine omega-N monomethyltransferase
   S-adenosyl-L-methionine + a [protein]-L-arginine <=> S-adenosyl-L-homocysteine + a [protein]-Nω-methyl-L-arginine + H+  (cytosol)
   Genes: (EGB04433) or (EGB08220 and EGB05213 and EGB12098) or (EGB10881) or (EGB03672) or (EGB01752) or (EGB05707 and EGB04146) or (EGB11672 and EGB11127) or (EGB05707 and EGB05708 and EGB04146) or (EGB05708) or (EGB10695) or (EGB05213) or (EGB10881 and EGB10402) or (EGB11779) or (EGB09168) or (EGB11051) or (EGB06961)

15. protein-arginine omega-N monomethyltransferase
   S-adenosyl-L-methionine + [histone]-L-arginine => S-adenosyl-L-homocysteine + [histone]-Nω-methyl-arginine + 2 H+  (cytosol)
   Genes: (EGB03672) or (EGB05213) or (EGB10881 and EGB10402) or (EGB04433) or (EGB08220 and EGB05213 and EGB12098) or (EGB01752) or (EGB10881) or (EGB11779) or (EGB09168) or (EGB11051) or (EGB06961)

16. protein-arginine omega-N monomethyltransferase
   S-adenosyl-L-methionine + [myelin basic protein]-L-arginine => H+ + S-adenosyl-L-homocysteine + [myelin basic protein]-Nω-methyl-arginine  (cytosol)
   Genes: (EGB03672) or (EGB05213) or (EGB10881 and EGB10402) or (EGB04433) or (EGB08220 and EGB05213 and EGB12098) or (EGB01752) or (EGB10881) or (EGB11779) or (EGB09168) or (EGB11051) or (EGB06961)

17. 2.1.1.127-RXN
   3 S-adenosyl-L-methionine + a [ribulose-1,5-bisphosphate-carboxylase]-lysine => a [ribulose-1,5-bisphosphate-carboxylase]-N6,N6,N6-trimethyl-L-lysine + 3 S-adenosyl-L-homocysteine + 3 H+  (cytosol)
   Genes: EGB11917

18. S-adenosyl-L-methionine:(E)-prop-1-ene-1,2,3-tricarboxylate
   S-adenosyl-L-methionine + trans-aconitate => (E)-2-(methoxycarbonylmethyl)butenedioate + S-adenosyl-L-homocysteine  (cytosol)
   Genes: EGB07484

19. S-adenosyl-L-methionine:tRNA (guanosine18-2'-O)-methyltransferase
   a guanosine18 in tRNA + S-adenosyl-L-methionine => S-adenosyl-L-homocysteine + a 2'-O-methylguanosine18 in tRNA + H+  (cytosol)
   Genes: (EGB09103) or (EGB07083) or (EGB03609 and EGB02153 and EGB02505 and EGB06510)

20. mRNA (2'-O-methyladenosine-N6-)-methyltransferase
   S-adenosyl-L-methionine + a 5'-(N7-methyl 5'-triphosphoguanosine)-(2'-O-methyladenosine)-[mRNA] => a 5'-(N7-methyl 5'-triphosphoguanosine)-(N6,2'-O-dimethyladenosine)-[mRNA] + S-adenosyl-L-homocysteine + H+  (cytosol)
   Genes: (EGB10110) or (EGB06686)

21. D-aspartyl/L-isoaspartyl methyltransferase
   S-adenosyl-L-methionine + a [protein]-L-β-isoaspartate => S-adenosyl-L-homocysteine + a protein L-β-isoaspartate α-methyl ester  (cytosol)
   Genes: (EGB11471 and EGB06476) or (EGB07605) or (EGB02546) or (EGB10728)

22. Tetradecanoyl-CoA:glycylpeptide N-tetradecanoyltransferase
   myristoyl-CoA + an N-terminal glycyl-[protein] => an N-terminal N-myristoyl-glycyl-[protein] + CoA + H+  (cytosol)
   Genes: (EGB03274) or (EGB03043)

23. N-acetyllactosamine 3-α-galactosyltransferase
   UDP-α-D-galactose + β-D-galactosyl-(1→4)-N-acetyl-D-glucosamine => α-D-galactosyl-(1,3)-β-D-galactosyl-(1,4)-N-acetyl-D-glucosamine + UDP + H+  (cytosol)
   Genes: EGB09356 and EGB11152

24. endo-xyloglucan transferase
   a donor xyloglucan + an acceptor xyloglucan <=> a donor Xyloglucan with cleaved xyloglucanyl segment + an acceptor xyloglucan with xyloglucanyl segment  (cytosol)
   Genes: EGB03147 and EGB05218

25. Skp1-HyPro GlcNAc-transferase
   UDP-N-acetyl-α-D-glucosamine + a [protein]-trans-4-hydroxy-L-proline => a protein-O-(N-acetyl-D-glucosaminyl)-trans-4-hydroxy-L-proline + UDP + H+  (cytosol)
   Genes: (EGB08696) or (EGB10878 and EGB10877) or (EGB08488) or (EGB08696 and EGB09066) or (EGB09066)

26. protein N-acetylglucosaminyltransferase
   UDP-N-acetyl-α-D-glucosamine + a [protein]-L-asparagine <=> a [protein]-N4-(N-acetyl-β-D-glucosaminyl)-L-asparagine + UDP + H+  (cytosol)
   Genes: (EGB12657) or (EGB12710) or (EGB04867) or (EGB08990) or (EGB03583) or (EGB06324) or (EGB05183) or (EGB03789) or (EGB04621) or (EGB08316)

27. Jack-bean glycopeptidase
   a [protein]-N4-(N-acetyl-β-D-glucosaminyl)-L-asparagine + H2O => N-acetyl-β-glucosaminylamine + a [protein]-L-aspartate + H+  (cytosol)
   Genes: EGB10211 and EGB09353 and EGB06967

28. aspartate beta-hydroxylase
   a [protein]-L-aspartate + dioxygen + 2-oxoglutarate => succinate + CO2 + a [protein]-3-hydroxy-L-aspartate  (cytosol)
   Genes: (EGB08248) or (EGB02144) or (EGB08300) or (EGB13038) or (EGB09643) or (EGB01904) or (EGB11267) or (EGB08792) or (EGB12846) or (EGB07337)

29. succinyl-CoA:3-hydroxy-3-methylglutarate CoA-transferase
   succinyl-CoA + 3-hydroxy-3-methylglutarate <=> succinate + (S)-3-hydroxy-3-methylglutaryl-CoA  (cytosol)
   Genes: EGB05836

30. RXN-14051
   malonyl-CoA + 3-hydroxy-3-methylglutarate <=> malonate + (S)-3-hydroxy-3-methylglutaryl-CoA  (cytosol)
   Genes: EGB05836

31. RXN-15378
   caldariellaquinone + succinate => caldariellaquinol + fumarate  (cytosol)
   Genes: (EGB06597) or (EGB06691)

32. RXN-22643
   glutathione + fumarate => S-(2-succinyl)-glutathione  (cytosol)

33. RXN-17810
   an N1-methyladenine in mRNA + dioxygen + 2-oxoglutarate <=> an adenine in mRNA + succinate + CO2 + formaldehyde  (cytosol)
   Genes: EGB03277

34. DMADh
   dimethylamine + H2O + an oxidized electron-transfer flavoprotein + H+ <=> formaldehyde + methylamine + a reduced electron-transfer flavoprotein  (cytosol)
   Genes: EGB06470

35. 1.5.5.1-RXN-YEAST
   a reduced electron-transfer flavoprotein + ubiquinone-6 => an oxidized electron-transfer flavoprotein + ubiquinol-6 + H+  (cytosol)
   Genes: (EGB02438) or (EGB02266) or (EGB07850 and EGB04741 and EGB02266) or (EGB07850 and EGB04741)

36. TMADh
   trimethylamine + H2O + an oxidized electron-transfer flavoprotein + H+ <=> dimethylamine + formaldehyde + a reduced electron-transfer flavoprotein  (cytosol)
   Genes: EGB06470

37. ETF-QO
   a ubiquinone + a reduced electron-transfer flavoprotein => a ubiquinol + an oxidized electron-transfer flavoprotein + H+  (cytosol)
   Genes: (EGB02266) or (EGB02438) or (EGB07850 and EGB04741 and EGB02266) or (EGB01836 and EGB03295) or (EGB07850 and EGB04741)

38. glutaryl coenzyme A dehydrogenase
   glutaryl-CoA + an oxidized electron-transfer flavoprotein + 2 H+ => crotonyl-CoA + CO2 + a reduced electron-transfer flavoprotein  (cytosol)
   Genes: (EGB06499) or (EGB09751)

39. N,N-dimethylglycine oxidase
   H+ + N,N-dimethylglycine + H2O + an oxidized electron-transfer flavoprotein => sarcosine + formaldehyde + a reduced electron-transfer flavoprotein  (cytosol)
   Genes: EGB04859 and EGB07934

40. RXN-17811
   an N6-methyladenine in mRNA + 2-oxoglutarate + dioxygen <=> an adenine in mRNA + formaldehyde + succinate + CO2  (cytosol)
   Genes: EGB02840

41. RXN-19490
   formyl-CoA + succinate <=> formate + succinyl-CoA  (cytosol)
   Genes: EGB05836

42. RXN-21393
   menaquinone-9 + succinate => menaquinol-9 + fumarate  (cytosol)
   Genes: (EGB06597) or (EGB06691)

43. succinate dehydrogenase (ubiquinone-6), mitochondrial
   ubiquinone-6 + succinate => ubiquinol-6 + fumarate  (cytosol)
   Genes: (EGB06597) or (EGB06691)

44. RXN-13405
   2 S-adenosyl-L-methionine + sarcosine => 2 S-adenosyl-L-homocysteine + glycine betaine + 2 H+  (cytosol)
   Genes: EGB10757

45. RXN1G01-39
   8-phenyloctanoyl-CoA + an oxidized electron-transfer flavoprotein + H+ => (2E)-phenyloct-2-enoyl-CoA + a reduced electron-transfer flavoprotein  (cytosol)
   Genes: (EGB12580) or (EGB04825 and EGB08083) or (EGB06184)

46. ATP:N-acetyl-D-galactosamine 1-phosphotransferase
   ATP + N-acetyl-D-galactosamine => N-acetyl-α-D-galactosamine 1-phosphate + ADP + H+  (cytosol)
   Genes: (EGB10769) or (EGB09064)

47. 2.7.11.10-RXN
   ATP + an IκB protein <=> ADP + a phosphorylated IκB protein  (cytosol)
   Genes: (EGB02951) or (EGB11529) or (EGB09736)

48. ADRBK1
   ATP + a β-adrenergic receptor <=> ADP + a phosphorylated β-adrenergic receptor  (cytosol)
   Genes: (EGB07943 and EGB04195) or (EGB05089 and EGB05929 and EGB11261 and EGB03546 and EGB04320)

49. ATP:[G-protein-coupled receptor] phosphotransferase
   ATP + a G protein-coupled receptor <=> ADP + a phosphorylated G protein-coupled receptor  (cytosol)
   Genes: EGB05089 and EGB05929 and EGB11261 and EGB03546 and EGB04320

50. ATP:myosin-light-chain O-phosphotransferase
   ATP + a [myosin light-chain] L-serine <=> a [myosin light-chain] L-serine phosphate + ADP + H+  (cytosol)
   Genes: (EGB07914) or (EGB11544 and EGB13123) or (EGB03889) or (EGB09853)

51. ATP:phosphorylase-b phosphotransferase
   a phosphorylase b + 2 ATP <=> a phosphorylase a + 2 ADP  (cytosol)
   Genes: EGB02297

52. ATP:[elongation factor 2] phosphotransferase
   ATP + elongation factor 2 <=> ADP + phosphorylated elongation-factor 2  (cytosol)
   Genes: (EGB12823) or (EGB08607 and EGB09818) or (EGB12477 and EGB11083)

53. 2.7.11.13-RXN
   ATP + a protein containing an (L-serine/L-threonine)-L-proline motif => H+ + ADP + a protein containing a phosphorylated (L-serine/L-threonine)-L-proline motif  (cytosol)
   Genes: (EGB05228 and EGB05484) or (EGB04380) or (EGB02951) or (EGB02391 and EGB03151) or (EGB05085) or (EGB05740 and EGB02252 and EGB03314 and EGB09709 and EGB05433) or (EGB11375) or (EGB08446) or (EGB07035) or (EGB06065) or (EGB08103) or (EGB09736) or (EGB05746 and EGB04543) or (EGB06254) or (EGB05617 and EGB04653 and EGB05449) or (EGB12169) or (EGB06901)

54. 2.7.11.25-RXN
   ATP + a [MAP kinase kinase]-(L-serine/L-threonine) => ADP + a [MAP kinase kinase] (L-serine/L-threonine) phosphate + H+  (cytosol)
   Genes: (EGB07654 and EGB06773 and EGB12675) or (EGB02951) or (EGB10465) or (EGB11735 and EGB04475) or (EGB07391) or (EGB10871) or (EGB12007) or (EGB08126 and EGB11498 and EGB04916 and EGB10317 and EGB04829) or (EGB11263) or (EGB07246) or (EGB09736) or (EGB02831)

55. 2.7.11.30-RXN
   ATP + a [receptor protein] Ser/Thr => a [receptor protein] (L-serine/L-threonine) phosphate + H+ + ADP  (cytosol)
   Genes: (EGB02951) or (EGB09736) or (EGB09284)

56. myosin heavy chain kinase
   a myosin heavy chain + ATP <=> a myosin-heavy chain-phosphate + ADP  (cytosol)
   Genes: (EGB03738 and EGB03157) or (EGB07953) or (EGB08607 and EGB09818) or (EGB11126) or (EGB02889)

57. 2.7.11.8-RXN
   Fas-activated serine/threonine protein + ATP <=> Fas-activated serine/threonine phosphoprotein + ADP  (cytosol)
   Genes: (EGB02951) or (EGB09736)

58. 2.7.11.9-RXN
   Goodpasture antigen-binding protein + ATP <=> Goodpasture antigen-binding phosphoprotein + ADP  (cytosol)
   Genes: (EGB02951) or (EGB09736)

59. 2.7.11.13-RXN
   ATP + a [protein]-L-serine => H+ + ADP + a [protein]-O-phospho-L-serine  (cytosol)
   Genes: (EGB12711) or (EGB07167) or (EGB12144) or (EGB10420) or (EGB05735 and EGB04245) or (EGB13121 and EGB10653) or (EGB04194) or (EGB02951) or (EGB04501) or (EGB06545) or (EGB08370) or (EGB04927 and EGB04049) or (EGB12249) or (EGB09261 and EGB11742 and EGB11834) or (EGB11529)

60. 2.7.11.13-RXN
   ATP + a [mitogen-activated protein kinase]-L-threonine <=> a [mitogen-activated protein kinase] L-threonine phosphate + ADP + H+  (cytosol)
   Genes: (EGB02391 and EGB03151) or (EGB11118) or (EGB12169) or (EGB06901) or (EGB11733) or (EGB08103) or (EGB10140) or (EGB08446) or (EGB05746 and EGB04543) or (EGB04172 and EGB09013)

61. GTP:AMP phosphotransferase
   a nucleoside triphosphate + AMP <=> a nucleoside diphosphate + ADP  (cytosol)
   Genes: EGB10118

62. 2.7.7.8-RXN
   a single-stranded RNA + phosphate <=> a single-stranded RNA + a nucleoside diphosphate  (cytosol)
   Genes: EGB05517

63. ATP pyrophosphohydrolase
   a nucleoside diphosphate + H2O => a nucleoside 5'-monophosphate + phosphate + H+  (cytosol)
   Genes: (EGB08234) or (EGB11871) or (EGB08234 and EGB08235) or (EGB08232 and EGB06454) or (EGB04881) or (EGB10694)

64. RXN-14473
   a nucleoside 5'-monophosphate + H2O => a nucleoside + phosphate  (cytosol)
   Genes: EGB11286

65. NDP-glucose:D-fructose 2-alpha-D-glucosyltransferase
   a nucleoside diphosphate-glucose + D-fructofuranose <=> a nucleoside diphosphate + sucrose + H+  (cytosol)
   Genes: (EGB12580) or (EGB06028)

66. UTP:xylose-1-phosphate uridylyltransferase
   H+ + α-D-xylose 1-phosphate + UTP <=> UDP-α-D-xylose + diphosphate  (cytosol)
   Genes: (EGB06594) or (EGB02217 and EGB02922) or (EGB10569)

67. ribose-5-phosphate adenylyltransferase
   phosphate + ADP-D-ribose => D-ribose 5-phosphate + H+ + ADP  (cytosol)
   Genes: EGB10287

68. UTP:N-acetyl-alpha-D-glucosamine-1-phosphate uridylyltransferase
   UTP + a sugar 1-phosphate + H+ <=> diphosphate + a UDP-sugar  (cytosol)
   Genes: (EGB06594) or (EGB10569) or (EGB07425) or (EGB02217 and EGB02922) or (EGB08849 and EGB11484 and EGB01938) or (EGB10023) or (EGB11206)

69. UDP-sugar diphosphatase
   a UDP-sugar + H2O => UMP + an α-D-aldose 1-phosphate + 2 H+  (cytosol)
   Genes: (EGB11510) or (EGB12950)

70. UDP-N-acetylglucosamine-lysosomal-enzyme N-acetylglucosaminephosphotransferase
   UDP-N-acetyl-α-D-glucosamine + an α-D-Man-(1→2)-α-D-Man-(1→2)-α-D-Man-(1→3)-[α-D-Man-(1→2)-α-D-Man-(1→3)-[α-D-Man-(1→6)]-α-D-Man-(1→6)]-β-D-Man-(1→4)-β-D-GlcNAc-(1→4)-α-D-GlcNAc-L-asparaginyl-[lysosomal protein] => an α-D-GlcNAc-(phospho)-6-α-D-Man-(1→2)-α-D-Man-(1→2)-α-D-Man-(1→3)-[α-D-Man-(1→2)-α-D-Man-(1→3)-[α-D-Man-(1→6)]-α-D-Man-(1→6)]-β-D-Man-(1→4)-β-D-GlcNAc-(1→4)-α-D-GlcNAc-L-asparaginyl-[lysosomal protein] + UMP + H+  (cytosol)
   Genes: EGB05877

71. ATP:alpha-glucan, water phosphotransferase
   an α-D-glucan + H2O + ATP => [6-O-phospho-α-glucan] + AMP + phosphate + 2 H+  (cytosol)
   Genes: (EGB07554) or (EGB09069) or (EGB07803) or (EGB02960)

72. (S)-3-Hydroxybutanoyl-CoA:NADP+ oxidoreductase
   acetoacetyl-CoA + NADPH + H+ => (S)-3-hydroxybutanoyl-CoA + NADP+  (cytosol)
   Genes: EGB05338 and EGB02766

73. 3'-mononucleotidase
   a ribonucleoside 3'-phosphate + H2O => a ribonucleoside + phosphate  (cytosol)
   Genes: EGB11277

74. acylglycerol lipase
   a 1-acyl-sn-glycerol + H2O => glycerol + a fatty acid + H+  (cytosol)
   Genes: (EGB11038) or (EGB08221) or (EGB08801)

75. Glycerol:NADP+ 2-oxidoreductase
   NADP+ + glycerol => H+ + dihydroxyacetone + NADPH  (cytosol)
   Genes: (EGB11652) or (EGB04860)

76. 4-Methylumbelliferyl-acetate acylhydrolase
   4-methylumbelliferyl acetate + H2O => H+ + acetate + 4-methylumbelliferone  (cytosol)
   Genes: (EGB12037) or (EGB11094 and EGB06760)

77. RXN-22319
   acetic acid <=> H+ + acetate  (cytosol)

78. acetyl-CoA:oxalate CoA-transferase
   acetyl-CoA + oxalate <=> oxalyl-CoA + acetate  (cytosol)
   Genes: EGB05836

79. 6-(N-acetyl-alpha-D-glucosaminyl)-1-phosphatidyl-1D-myo-inositol acetylhydrolase
   a 6-(N-acetyl-α-D-glucosaminyl)-1-phosphatidyl-1D-myo-inositol + H2O => acetate + 6-(α-D-glucosaminyl)-1-phosphatidyl-1D-myo-inositol  (cytosol)
   Genes: (EGB04690) or (EGB02304 and EGB06398)

80. 6-(alpha-D-glucosaminyl)-1-phosphatidyl-1D-myo-inositol
   6-(α-D-glucosaminyl)-1-phosphatidyl-1D-myo-inositol => 6-(α-D-glucosaminyl)-1D-myo-inositol 1,2-cyclic phosphate + a 1,2-diacyl-sn-glycerol  (cytosol)
   Genes: EGB10055

81. PDAT
   a 1,2-diacyl-sn-glycerol + a phospholipid => a triacyl-sn-glycerol + a lysophospholipid  (cytosol)
   Genes: (EGB10414) or (EGB05396) or (EGB11988) or (EGB03497)

82. RXN-21069
   a lysophospholipid + H2O => a carboxylate + a glycerophosphodiester + H+  (cytosol)
   Genes: (EGB04217 and EGB12326 and EGB05709) or (EGB06086)

83. SM synthase
   a ceramide + a phosphatidylcholine <=> a sphingomyelin + a 1,2-diacyl-sn-glycerol  (cytosol)
   Genes: EGB05207

84. neutral sphingomyelinase
   a sphingomyelin + H2O => a ceramide + phosphocholine + H+  (cytosol)
   Genes: EGB06038

85. RXN-21845
   a 1-phosphatidyl-1D-myo-inositol + a ceramide => a 1,2-diacyl-sn-glycerol + an inositol-phosphoceramide  (cytosol)
   Genes: EGB05207

86. GPI-PLD
   6-(α-D-glucosaminyl)-1-phosphatidyl-1D-myo-inositol + H2O => 1-(2-amino-2-deoxy-α-D-glucopyranosyl)-1D-myo-inositol + H+ + a phosphatidate  (cytosol)
   Genes: EGB04525

87. 2',3'-exoribonuclease
   a mRNA with poly(A) tail + H2O => an mRNA + AMP  (cytosol)
   Genes: (EGB11297) or (EGB12052) or (EGB08009) or (EGB05023 and EGB04669) or (EGB06869) or (EGB04790) or (EGB03423) or (EGB10304)

88. palmitoyl-(protein) hydrolase
   a palmitoylated protein + H2O => palmitate + a protein  (cytosol)
   Genes: (EGB09431) or (EGB06086) or (EGB04217 and EGB05709) or (EGB04202 and EGB05226) or (EGB06705) or (EGB07608 and EGB06492)

89. 3.4.21.92-RXN
   a protein + H2O => 2 a peptide + 2 H+  (cytosol)
   Genes: (EGB07417) or (EGB07746) or (EGB07371) or (EGB04485) or (EGB08902 and EGB04570) or (EGB09590) or (EGB09984) or (EGB04901)

90. RXN-14998
   a complement C5 precursor + H2O <=> a complement 5 α chain + a peptide  (cytosol)
   Genes: EGB11990

91. 3.4.21.92-RXN
   H2O + a protein => 2 a peptide + 2 H+  (cytosol)
   Genes: (EGB09170) or (EGB01705)

92. 3.4.21.92-RXN
   H2O + a protein => 2 a peptide + 2 H+  (cytosol)
   Genes: (EGB03487) or (EGB12715)

93. 3.4.21.92-RXN
   a protein + H2O => 2 a peptide + 2 H+  (cytosol)
   Genes: EGB10359 and EGB09784

94. 3.4.21.92-RXN
   a protein + H2O => 2 a peptide + 2 H+  (cytosol)
   Genes: EGB09215

95. 3.4.21.92-RXN
   H2O + a protein => 2 a peptide + 2 H+  (cytosol)
   Genes: (EGB12745) or (EGB06550) or (EGB11990) or (EGB11745) or (EGB12315) or (EGB01926) or (EGB12145)

96. 3.4.21.92-RXN
   a protein + H2O => 2 a peptide + 2 H+  (cytosol)
   Genes: (EGB06349 and EGB11223 and EGB02278) or (EGB02571)

97. 3.4.21.92-RXN
   a protein + ATP + 2 H2O => 2 a peptide + ADP + phosphate + 3 H+  (cytosol)
   Genes: (EGB04345) or (EGB05263) or (EGB11270) or (EGB05250) or (EGB09993) or (EGB04929) or (EGB13056) or (EGB07764 and EGB07535) or (EGB12512)

98. 3.4.21.92-RXN
   a protein + H2O => 2 H+ + 2 a peptide  (cytosol)
   Genes: (EGB10029) or (EGB10030)

99. 3.4.21.92-RXN
   a protein + H2O => 2 a peptide + 2 H+  (cytosol)
   Genes: (EGB09108) or (EGB08325) or (EGB04166) or (EGB04630) or (EGB10983 and EGB11307) or (EGB02359 and EGB11228) or (EGB03489) or (EGB12954) or (EGB07119) or (EGB10599) or (EGB04641) or (EGB11258) or (EGB06342) or (EGB08838) or (EGB11929) or (EGB02738) or (EGB08493) or (EGB02981) or (EGB07432) or (EGB04879) or (EGB11943) or (EGB08287)

100. 3.4.21.92-RXN
   a protein + H2O => 2 a peptide + 2 H+  (cytosol)
   Genes: (EGB11929 and EGB07432 and EGB12954) or (EGB11943) or (EGB10983 and EGB11307) or (EGB13096 and EGB04435 and EGB11944 and EGB07772 and EGB09667 and EGB13210) or (EGB11258) or (EGB04166) or (EGB03489) or (EGB07119) or (EGB10599) or (EGB11228) or (EGB03756) or (EGB04641) or (EGB06342) or (EGB08838) or (EGB02359) or (EGB02738) or (EGB08493) or (EGB02981) or (EGB04879) or (EGB03081) or (EGB04630) or (EGB08287)

101. 3.4.21.92-RXN
   H2O + a protein => 2 a peptide + 2 H+  (cytosol)
   Genes: (EGB08287 and EGB02738) or (EGB10833) or (EGB10983 and EGB11307) or (EGB03341) or (EGB04166) or (EGB03489) or (EGB12954) or (EGB07119) or (EGB10599) or (EGB11228) or (EGB04641) or (EGB11258) or (EGB06342) or (EGB08838) or (EGB11929) or (EGB02359) or (EGB08493) or (EGB02981) or (EGB07432) or (EGB04879) or (EGB11943) or (EGB04630)

102. 3.4.21.92-RXN
   H2O + a protein => 2 a peptide + 2 H+  (cytosol)
   Genes: (EGB11929) or (EGB11943)

103. 3.4.21.92-RXN
   H2O + a protein => 2 a peptide + 2 H+  (cytosol)
   Genes: (EGB08004) or (EGB05355)

104. 3.4.21.92-RXN
   a protein + H2O => 2 a peptide + 2 H+  (cytosol)
   Genes: (EGB10983 and EGB11307) or (EGB11929 and EGB07432 and EGB12954) or (EGB11943)

105. 3.4.21.92-RXN
   a protein + H2O => 2 a peptide + 2 H+  (cytosol)
   Genes: (EGB13096 and EGB04435 and EGB11944 and EGB07772 and EGB09667 and EGB13210) or (EGB10336 and EGB08280 and EGB03342 and EGB11440 and EGB11133) or (EGB11943) or (EGB01849) or (EGB03341) or (EGB11307)

106. 3.4.21.92-RXN
   H2O + a protein => 2 a peptide + 2 H+  (cytosol)
   Genes: (EGB13096 and EGB04435 and EGB11944 and EGB07772 and EGB09667 and EGB13210) or (EGB11943)

107. 3.4.21.92-RXN
   H2O + a protein => 2 a peptide + 2 H+  (cytosol)
   Genes: (EGB07396) or (EGB12328 and EGB07133)

108. 3.4.21.92-RXN
   H2O + a protein => 2 a peptide + 2 H+  (cytosol)
   Genes: (EGB12328 and EGB07133) or (EGB10172)

109. 3.4.21.92-RXN
   a protein + H2O => 2 a peptide + 2 H+  (cytosol)
   Genes: (EGB08971 and EGB11247 and EGB09654) or (EGB02325)

110. 3.4.21.92-RXN
   a protein + H2O => 2 a peptide + 2 H+  (cytosol)
   Genes: (EGB09444) or (EGB12328 and EGB07133) or (EGB10172)

111. 3.4.21.92-RXN
   a protein + H2O => 2 a peptide + 2 H+  (cytosol)
   Genes: EGB12328 and EGB07133

112. 3.4.21.92-RXN
   H2O + a protein => 2 a peptide + 2 H+  (cytosol)
   Genes: (EGB12328 and EGB07133) or (EGB09444) or (EGB10172)

113. 3.4.21.92-RXN
   H2O + a protein => 2 a peptide + 2 H+  (cytosol)
   Genes: (EGB10556) or (EGB04914)

114. 3.4.21.92-RXN
   H2O + a protein => 2 H+ + 2 a peptide  (cytosol)
   Genes: EGB13125

115. 3.4.21.92-RXN
   H2O + a protein => 2 a peptide + 2 H+  (cytosol)
   Genes: (EGB10556) or (EGB04914)

116. 3.4.21.92-RXN
   H2O + a protein => 2 H+ + 2 a peptide  (cytosol)
   Genes: (EGB09415) or (EGB02571) or (EGB12317)

117. 3.4.21.92-RXN
   H2O + a protein => 2 a peptide + 2 H+  (cytosol)
   Genes: (EGB04777) or (EGB09556) or (EGB06876) or (EGB08426) or (EGB08137) or (EGB07264) or (EGB05857) or (EGB07013 and EGB02137) or (EGB01969) or (EGB05944) or (EGB12455) or (EGB07027) or (EGB10380) or (EGB11816) or (EGB10545) or (EGB05050) or (EGB11326) or (EGB07357) or (EGB11543) or (EGB11358) or (EGB07334 and EGB10800) or (EGB10545 and EGB05982) or (EGB02728 and EGB10252)

118. 3.6.4.7-RXN
   a protein [cytosol] + ATP [cytosol] + H2O [cytosol] => a protein [extracellular] + ADP [cytosol] + phosphate [cytosol] + H+ [cytosol]
   Genes: (EGB07059) or (EGB11340) or (EGB10192) or (EGB02176)

119. ATP phosphohydrolase (protein-secreting)
   ATP + H2O + a protein => ADP + phosphate + H+ + an unfolded protein  (cytosol)
   Genes: (EGB04747) or (EGB07884) or (EGB07705) or (EGB06160)

120. ATP phosphohydrolase (protein-secreting)
   an unfolded protein + ATP + H2O => a protein + ADP + phosphate + H+  (cytosol)
   Genes: (EGB12199) or (EGB10427) or (EGB06320) or (EGB10507 and EGB04874) or (EGB09597) or (EGB03623) or (EGB12055)

121. ABC-type peptide transporter
   a protein [cytosol] + H2O [cytosol] + ATP [cytosol] => a protein [extracellular] + phosphate [cytosol] + ADP [cytosol] + H+ [cytosol]
   Genes: (EGB06624) or (EGB05293) or (EGB02819 and EGB03900) or (EGB02059) or (EGB07340) or (EGB06253)

122. RXN0-3221
   a protein + H2O => 2 a peptide + 2 H+  (cytosol)
   Genes: (EGB08772) or (EGB07254) or (EGB11576 and EGB07998 and EGB08001 and EGB06837) or (EGB11073 and EGB11074)

123. 3.4.11.2-RXN
   a protein + H2O => 2 a peptide + 2 H+  (cytosol)
   Genes: (EGB02574) or (EGB12455) or (EGB05355) or (EGB06635) or (EGB12954) or (EGB05050) or (EGB07417) or (EGB02571) or (EGB11929) or (EGB06462) or (EGB10374) or (EGB06876) or (EGB07432) or (EGB07940) or (EGB04345) or (EGB07746) or (EGB05478) or (EGB02072) or (EGB03141) or (EGB03711) or (EGB08020) or (EGB02512) or (EGB05940)

124. choloyl-CoA hydrolase
   choloyl-CoA + H2O => H+ + cholate + CoA  (cytosol)
   Genes: EGB09838

125. crossover junction endodeoxyribonuclease
   DNA combined with exogenous DNA to form a recombinational junction + H2O => resolution of recombinational junction formation of two intact strands  (cytosol)
   Genes: (EGB06988 and EGB03993) or (EGB12647)

126. 3 tRNase
   a tRNA precursor + H2O => mature tRNA + a single-stranded oligoribonucleotide  (cytosol)
   Genes: (EGB11871) or (EGB12391) or (EGB09932)

127. RNase E
   RNase E degradation substrate mRNA + H2O => an mRNA fragment  (cytosol)
   Genes: EGB09479

128. ribonuclease III
   RNase III mRNA processing substrate + 2 H2O => RNase III processing product mRNA + 2 an mRNA fragment  (cytosol)
   Genes: (EGB12285) or (EGB12079) or (EGB07175) or (EGB12284)

129. RNA-DNA hybrid ribonuclease
   a RNA-DNA hybrid + H2O => DNA + a nucleoside 5'-monophosphate  (cytosol)
   Genes: (EGB07949) or (EGB05112) or (EGB08093) or (EGB05774) or (EGB06784) or (EGB10229) or (EGB08089) or (EGB12872)

130. 1-phosphatidyl-1D-myo-inositol 1,2-diacyl-sn-glycerol-lyase (1D-myo-inositol-1,2-cyclic-phosphate-forming)
   a 1-phosphatidyl-1D-myo-inositol => a 1,2-diacyl-sn-glycerol + D-myo-inositol 1,2-cyclic phosphate  (cytosol)
   Genes: EGB10055

131. Adenosine 3',5'-phosphate 5'-nucleotidohydrolase
   a nucleoside cyclic 3',5'-monophosphate + H2O => a nucleoside 5'-monophosphate + H+  (cytosol)
   Genes: (EGB04448) or (EGB05794) or (EGB07086) or (EGB04257 and EGB04522) or (EGB03684 and EGB05514) or (EGB09985) or (EGB11003) or (EGB04492) or (EGB04789) or (EGB08555) or (EGB12333)

132. alkylglycerophosphoethanolamine phosphodiesterase
   a 1-alkyl-2-lyso-sn-glycero-3-phosphoethanolamine + H2O => ethanolamine + a 1-alkyl-sn-glycerol 3-phosphate + H+  (cytosol)
   Genes: (EGB04134) or (EGB03726)

133. N-acetyl-D-galactosamine-4-sulfate 4-sulfohydrolase
   H2O + a [chondroitin-sulfate] containing 4-O-sulfo-N-acetylgalactosamine => a [chondroitin] containing N-acetyl-galactosamine + sulfate + H+  (cytosol)
   Genes: (EGB11661) or (EGB07581 and EGB08171) or (EGB04143 and EGB08642 and EGB06360 and EGB05178) or (EGB11339 and EGB04410 and EGB07299 and EGB12619 and EGB12478) or (EGB08383) or (EGB09404) or (EGB07569)

134. 2-sulfo-L-iduronate 2-sulfatase
   a [heparan-sulfate]-containing 2-O-sulfo-α-L-iduronate + H2O => a [heparosan]-containing α-L-iduronate + sulfate + H+  (cytosol)
   Genes: (EGB04468) or (EGB09270 and EGB09865) or (EGB03202 and EGB04907) or (EGB03080)

135. 2-acetamido-2-deoxy-D-glucose 6-sulfate sulfatase
   [heparan sulfate]-α-N-acetyl-D-glucosamine 6-O-sulfate + H2O => a [heparan sulfate]-N-acetyl-α-D-glucosamine + sulfate + H+  (cytosol)
   Genes: (EGB07393) or (EGB06451) or (EGB06044) or (EGB03000) or (EGB11107) or (EGB10562)

136. N-acetyl-D-galactosamine-6-sulfate 6-sulfohydrolase
   a [chondroitin-sulfate] containing 6-O-sulfo-N-acetylgalactosamine + H2O => chondroitin-[core protein] + sulfate + H+  (cytosol)
   Genes: EGB11365 and EGB10289

137. alpha-D-glucosiduronate glucuronohydrolase
   H2O + an α-D-glucuronoside => D-glucopyranuronate + an alcohol  (cytosol)
   Genes: EGB05279 and EGB04646

138. 3'-phosphoadenylyl-sulfate:alcohol sulfotransferase
   3'-phosphoadenylyl-sulfate + an alcohol => adenosine 3',5'-bisphosphate + an organosulfate + H+  (cytosol)
   Genes: (EGB06415) or (EGB10410)

139. Adenosine 3',5'-bisphosphate 3'(2')-phosphohydrolase
   adenosine 3',5'-bisphosphate + H2O => phosphate + AMP  (cytosol)
   Genes: (EGB12826) or (EGB11203) or (EGB11277)

140. holo-[acyl-carrier-protein] synthase
   an apo-AsbD acyl-carrier protein + CoA <=> adenosine 3',5'-bisphosphate + a holo-[AsbD acyl-carrier protein] + H+  (cytosol)
   Genes: EGB06418 and EGB05128

141. holo-[acyl-carrier-protein] synthase
   an apo-[VibB aryl-carrier protein] + CoA <=> a holo-[VibB aryl-carrier protein] + adenosine 3',5'-bisphosphate + H+  (cytosol)
   Genes: EGB06418 and EGB05128

142. 3.2.1.23-RXN
   a β-D-galactoside + H2O => a non galactosylated galactose acceptor + Galactose  (cytosol)
   Genes: (EGB04589) or (EGB05541 and EGB09357)

143. D-Galactose:oxygen 6-oxidoreductase
   Galactose + dioxygen => D-galacto-hexodialdose + hydrogen peroxide  (cytosol)
   Genes: (EGB08593 and EGB06559) or (EGB02778)

144. RXN-14409
   aldehydo-D-galactose <=> Galactose  (cytosol)

145. beta-D-mannosidase
   a β-D-mannoside + H2O => β-D-mannopyranose + a non glycosylated sugar acceptor  (cytosol)
   Genes: (EGB04373) or (EGB09733) or (EGB12855) or (EGB05980)

146. 3.2.1.35-RXN
   hyaluronan + H2O => hyaluronate  (cytosol)
   Genes: (EGB08071) or (EGB06805)

147. alpha-D-galactosyl-(1->4)-beta-D-galactosyl-(1->4)-beta-D-glucosyl-(1&harr,1)-ceramide galactohydrolase
   a globotriosylceramide + H2O => a lactosylceramide + Galactose  (cytosol)
   Genes: (EGB10919) or (EGB11890) or (EGB12468 and EGB07274 and EGB12734 and EGB12703) or (EGB12703) or (EGB12468 and EGB12734) or (EGB05980)

148. N-acetyl-alpha-D-galactosaminidase
   an A antigen + H2O => an H antigen + N-acetyl-α-D-galactosamine  (cytosol)
   Genes: EGB10919

149. N-acetyl-alpha-D-glucosaminidase
   H2O + an N-acetyl-α-D-glucosaminide => N-Acetyl-D-glucosamine + a non glycosylated sugar acceptor  (cytosol)
   Genes: (EGB12475) or (EGB05372 and EGB04577 and EGB09292) or (EGB09587)

150. 5-keto-D-fructose reductase (NADP+)
   N-Acetyl-D-glucosamine + ATP => N-acetyl-α-D-glucosamine 1-phosphate + ADP + H+  (cytosol)
   Genes: EGB02363

151. glucan endo-1,3-beta-glucanase activity, C-3 substituted reducing group
   a β-D-glucan with a C3-substituted glucose + H2O => 2 a β-D glucan  (cytosol)
   Genes: (EGB08593 and EGB06559) or (EGB09051)

152. licheninase
   lichenan + H2O => a short glucan  (cytosol)
   Genes: (EGB04525) or (EGB09051)

153. 1,5-alpha-L-arabinan 1,5-alpha-L-arabinanohydrolase
   an L-arabinan + H2O => an α(1,5)-L-arabinan  (cytosol)
   Genes: EGB10500

154. alpha-L-arabinan arabinofuranohydrolase
   an α(1,5)-L-arabinan + H2O => α-L-arabinofuranose + an α(1,5)-L-arabinan  (cytosol)
   Genes: (EGB02530 and EGB03620 and EGB06716 and EGB08199 and EGB07871) or (EGB11720) or (EGB11629)

155. 3-methyladenine DNA glycosylase II
   an alkylated DNA + H2O => a DNA containing an apurinic/apyrimidinic site + an alkylated nucleobase  (cytosol)
   Genes: EGB11302

156. AP endonuclease class I
   a DNA containing an apurinic/apyrimidinic site => a DNA with 3'-terminal unsaturated sugar + a 5'-phospho-[DNA] + H+  (cytosol)
   Genes: (EGB10380) or (EGB08460) or (EGB06804) or (EGB11326) or (EGB05916) or (EGB08194) or (EGB07527) or (EGB03674) or (EGB04556 and EGB03078) or (EGB12298) or (EGB11904) or (EGB08089) or (EGB06900)

157. DNA joinase
   ATP + a [DNA]-3'-hydroxyl + a 5'-phospho-[DNA] => a deoxyribonucleic acid + AMP + diphosphate  (cytosol)
   Genes: (EGB03654 and EGB02267) or (EGB05857) or (EGB09440) or (EGB06854) or (EGB11885 and EGB06751) or (EGB10375) or (EGB09741) or (EGB09393) or (EGB10545)